serine racemization

Organism: Cucumis sativus
Source: CucumberCyc enzyme list, placed on PMN pathways by enzyme name (computationally predicted pathway/genome database)

Reactions in order:
1. L-serine <=> D-serine (EC 5.1.1.10, 5.1.1.18; 5.1.1.18-RXN)
   enzyme: serine racemase, encoded by Cucsa.303010, Cucsa.387480

Genes (2): Cucsa.303010, Cucsa.387480

Identifier: PWY-8140
Pathway class: Other Amino Acid Biosynthesis
Evidence in the reference record: experimental
